# Cationic antimicrobial peptide (CAMP) resistance - Streptomyces cyaneofuscatus
KEGG pathway scye01503
Organism: Streptomyces cyaneofuscatus (Prokaryotes > Bacteria > Actinomycetota > Streptomyces)
The steps and any description are KEGG's general ones. This genome's genes are matched to them by orthology.
Class: Human Diseases > Drug resistance: antimicrobial

Cationic antimicrobial peptides (CAMPs) play an important role in host defense against microbial infection and are key components of the innate immune response. These are found among all classes of life ranging from prokaryotes to humans. In addition to the natural peptides, thousands of synthetic variants have been produced. CAMPs weaken the integrity of the bacterial inner and outer membranes and subsequently kill bacterial cells. On the other hand, bacteria have developed a number of mechanisms against CAMPs. These resistance mechanisms include decreased affinity to CAMPs by substitution of anionic cell surface constituents with cationic molecules; biosynthesis and crosslinking of cell envelope components; external trapping mechanisms that bind or neutralize the CAMPs by direct secretion of proteins, or the release of CAMPs binding molecules from the host cell surface; membrane efflux pumps; and production of peptidases.

[Genes]
* R2B67_26935: N-acetylmuramoyl-L-alanine amidase [K01448; EC 3.5.1.28]
* R2B67_18075: peptidylprolyl isomerase [K03767; EC 5.2.1.8]
